# Flagellar assembly - Streptomyces violaceus
KEGG pathway sjn02040
Organism: Streptomyces violaceus (Prokaryotes > Bacteria > Actinomycetota > Streptomyces)
The steps and any description are KEGG's general ones. This genome's genes are matched to them by orthology.
Class: Cellular Processes > Cell motility

## Genes
  RI060_28945: RNA polymerase sigma factor [K03086]
  RI060_10500: RNA polymerase sigma factor [K03086]
  whiG (RI060_11450): RNA polymerase sigma factor WhiG [K02405]
